Carbohydrate-active enzymes of one genome, by CAZy family (locus or protein name [GenBank protein]).
Glycoside Hydrolases (GH) in 38 proteins; GlycosylTransferases (GT) in 49 proteins; Carbohydrate Esterases (CE) in 14 proteins; Auxiliary Activitys (AA) in 3 proteins; Carbohydrate-Binding Modules (CBM) in 25 proteins

GH4
  K8Z33_19035 (CelF) [UEL02310.1]
GH5
  K8Z33_00160 [UEL06653.1]
GH8
  K8Z33_04185 [UEL04826.1]
GH13
  K8Z33_00460 (AmyS) [UEL04142.1]
  K8Z33_11445 [UEL06191.1]
  K8Z33_25140 (MalL) [UEL03451.1]
  K8Z33_15185 [UEL01633.1]
  K8Z33_14105 (TreC) [UEL01442.1]
GH18
  K8Z33_26830 [UEL03774.1]
GH18+CBM2
  K8Z33_15110 [UEL01618.1]
GH18+CBM5
  K8Z33_29630 [UEL06876.1]
GH18+CE4+GT2
  K8Z33_00705 [UEL04187.1]
GH23
  K8Z33_08940 [UEL05709.1]
  K8Z33_28685 [UEL06990.1]
  K8Z33_28400 [UEL06944.1]
  K8Z33_05355 [UEL05033.1]
  K8Z33_26985 [UEL06792.1]
GH25
  K8Z33_06170 [UEL05185.1]
  K8Z33_03445 [UEL04689.1]
  K8Z33_26425 [UEL03695.1]
  K8Z33_27080 [UEL03822.1]
  K8Z33_34815 [UEL08015.1]
GH73
  K8Z33_34795 [UEL08011.1]
  K8Z33_12845 [UEL06450.1]
  K8Z33_05250 [UEL05015.1]
  K8Z33_31745 [UEL07232.1]
  K8Z33_34175 [UEL07928.1]
GH113
  K8Z33_01450 [UEL04323.1]
GH126
  K8Z33_18965 [UEL02296.1]
GH170
  K8Z33_13240 [UEL06529.1]
  K8Z33_13270 [UEL06535.1]
  K8Z33_13090 [UEL06499.1]
GHnc
  K8Z33_07740 [UEL05484.1]
GT1
  K8Z33_04005 (fragment) [UEL04794.1]
  K8Z33_07235 [UEL05388.1]
  K8Z33_03565 [UEL04712.1]
  K8Z33_04000 (fragment) [UEL06676.1]
  K8Z33_04660 [UEL04910.1]
GT2
  K8Z33_00260 [UEL04105.1]
  K8Z33_06380 [UEL05225.1]
  K8Z33_18740 [UEL02251.1]
  K8Z33_17840 [UEL02074.1]
  K8Z33_09300 [UEL05775.1]
  K8Z33_00265 [UEL04106.1]
  K8Z33_17870 [UEL02080.1]
  K8Z33_11165 [UEL06137.1]
  K8Z33_08840 [UEL05690.1]
  K8Z33_18890 [UEL02281.1]
  K8Z33_17855 [UEL02077.1]
GT2+GT2
  K8Z33_07880 [UEL05510.1]
  K8Z33_14820 [UEL06726.1]
  K8Z33_14805 [UEL06725.1]
GT4
  K8Z33_09580 (BshA) [UEL05828.1]
  K8Z33_18735 [UEL02250.1]
  K8Z33_21195 [UEL02696.1]
  K8Z33_17900 [UEL02086.1]
  K8Z33_09295 [UEL05774.1]
GT5
  K8Z33_20585 (GlgA) [UEL02577.1]
GT26
  K8Z33_17905 [UEL02087.1]
  K8Z33_03215 [UEL04646.1]
GT28
  K8Z33_25670 (MurG) [UEL06786.1]
  K8Z33_26695 [UEL03747.1]
  K8Z33_23885 (MurG) [UEL03215.1]
  K8Z33_14785 [UEL01557.1]
GT35
  K8Z33_20590 (GlgP) [UEL02578.1]
GT51
  K8Z33_18120 [UEL02130.1]
  K8Z33_14540 [UEL01527.1]
  K8Z33_29350 [UEL06829.1]
  K8Z33_09510 [UEL05814.1]
  K8Z33_11830 [UEL06264.1]
  K8Z33_09980 [UEL05906.1]
GT102
  K8Z33_06375 [UEL05224.1]
GT119
  K8Z33_25665 (SpovE) [UEL03550.1]
  K8Z33_25480 [UEL03518.1]
  K8Z33_29160 [UEL07070.1]
  K8Z33_24400 [UEL03311.1]
  K8Z33_11170 [UEL06138.1]
  K8Z33_28690 [UEL06991.1]
GT121
  K8Z33_09305 [UEL05776.1]
GTnc
  K8Z33_00295 (PseG) [UEL04112.1]
GTnc+GTnc
  K8Z33_00210 [UEL04095.1]
CE4
  K8Z33_27370 (PdaB) [UEL03879.1]
  K8Z33_26195 [UEL03653.1]
  K8Z33_19060 [UEL02315.1]
  K8Z33_16565 (PdaB) [UEL01854.1]
  K8Z33_14915 (PdaA) [UEL01580.1]
  K8Z33_07730 [UEL05482.1]
  K8Z33_08370 [UEL05601.1]
  K8Z33_02900 [UEL04588.1]
  K8Z33_07780 [UEL05491.1]
  K8Z33_05230 [UEL05011.1]
  K8Z33_01860 [UEL04400.1]
CE9
  K8Z33_24930 (NagA) [UEL06778.1]
CE14
  K8Z33_09585 (Bshb1) [UEL05829.1]
AA10
  K8Z33_03415 [UEL04685.1]
AA10+CBM5
  K8Z33_03570 [UEL04713.1]
  K8Z33_00245 [UEL04102.1]
CBM5
  K8Z33_28710 [UEL06993.1]
  K8Z33_29750 [UEL06898.1]
  K8Z33_29395 [UEL06838.1]
  K8Z33_28705 [UEL06992.1]
CBM13
  K8Z33_33585 [UEL07839.1]
  K8Z33_34655 [UEL07976.1]
  K8Z33_28485 [UEL06960.1]
CBM13+CBM13
  K8Z33_33775 [UEL07870.1]
CBM34+GH13
  K8Z33_25145 [UEL03452.1]
CBM41+CBM48+GH13
  K8Z33_03900 (PulA) [UEL04775.1]
CBM48+GH13
  K8Z33_20570 (GlgB) [UEL02574.1]
CBM50
  K8Z33_22620 (SpoviD) [UEL02968.1]
  K8Z33_09825 [UEL05876.1]
  K8Z33_09860 [UEL05883.1]
  K8Z33_22785 (ExsA) [UEL03001.1]
CBM50+CBM50
  K8Z33_26630 [UEL03734.1]
CBM50+CBM50+GH18
  K8Z33_27415 [UEL03888.1]
CBM68+CBM48+GH13
  K8Z33_21465 (PulA) [UEL02750.1]
CBM92
  K8Z33_00170 [UEL04087.1]

Name of this entry: Bacillus thuringiensis BMP144.